FAD biosynthesis in Lentibacillus cibarius

Class: Cofactor biosynthesis. Proteins placed by automatic annotation (unreviewed entries).

Sub-pathway: FAD from FMN
Step 1 of 1: FAD synthase (EC 2.7.7.2); riboflavin kinase (EC 2.7.1.26). Genes: FH966_12460 (A0A549YKN0)
  FMN + ATP + H(+) = FAD + diphosphate [RHEA:17237]
  riboflavin + ATP = FMN + ADP + H(+) [RHEA:14357]
